Organism: Paenibacillus macerans. Proteins placed by automatic annotation (unreviewed entries).

Member: pyridoxal 5'-phosphate synthase (glutamine hydrolyzing) (EC 4.3.3.6); glutaminase (EC 3.5.1.2). Genes: pdxT (DJ90_6507, A0A090Y5C1)
  aldehydo-D-ribose 5-phosphate + D-glyceraldehyde 3-phosphate + L-glutamine = pyridoxal 5'-phosphate + L-glutamate + phosphate + 3 H2O + H(+) [RHEA:31507]
  L-glutamine + H2O = L-glutamate + NH4(+) [RHEA:15889]

Pathway: pyridoxal 5'-phosphate biosynthesis (cofactor biosynthesis) in Paenibacillus macerans.
